Organism: Secale cereale
Source: MapMan bin assignment (PLAZA 5.0)

Methylesterase (44):
GWHGASIY002260, GWHGASIY002940, GWHGASIY003169, GWHGASIY003461, GWHGASIY003470, GWHGASIY003783, GWHGASIY004424, GWHGASIY004426, GWHGASIY005339, GWHGASIY006318, GWHGASIY006420, GWHGASIY006511, GWHGASIY006594, GWHGASIY006652, GWHGASIY006653, GWHGASIY006654, GWHGASIY006661, GWHGASIY006922, GWHGASIY007382, GWHGASIY008702, GWHGASIY009152, GWHGASIY010248, GWHGASIY011699, GWHGASIY014659, GWHGASIY015313,
GWHGASIY016233, GWHGASIY017091, GWHGASIY019589, GWHGASIY019847, GWHGASIY021245, GWHGASIY024398, GWHGASIY024865, GWHGASIY025152, GWHGASIY026235, GWHGASIY027282, GWHGASIY029172, GWHGASIY033653, GWHGASIY033654, GWHGASIY033749, GWHGASIY035461, GWHGASIY037467, GWHGASIY037831, GWHGASIY039555, GWHGASIY041301

MapMan bin: Cell wall organisation > pectin > homogalacturonan > modification and degradation
Identifier: 21.3.1.2
Parent bin: Cell wall organisation > pectin > homogalacturonan
Child terms with annotated genes: Cell wall organisation > pectin > homogalacturonan > modification and degradation > pectin methylesterase (44)
